Organism: Pseudidiomarina gelatinasegens. Proteins placed by automatic annotation (unreviewed entries).

Sub-pathway: KDO(2)-lipid A from CMP-3-deoxy-D-manno-octulosonate and lipid IV(A)
Step 3 of 4: Kdo2-lipid IVA acyltransferase (EC 2.3.1.241). Genes: lpxL (EGC76_05785, A0A451GFA0)
  an alpha-Kdo-(2->4)-alpha-Kdo-(2->6)-lipid IVA + a fatty acyl-[ACP] = an alpha-Kdo-(2->4)-alpha-Kdo-(2->6)-(acyl)-lipid IVA + holo-[ACP] [RHEA:69396]

Not placed at a step:
Other members. Genes: acpP (EGC76_03280, A0A443Z629)

Pathway: KDO(2)-lipid A biosynthesis (glycolipid biosynthesis) in Pseudidiomarina gelatinasegens.
